MapMan bin: Cell wall organisation > cutin and suberin > cutin polyester biosynthesis > cutin synthase (DCR)
Species: Phyllostachys edulis
Database: MapMan bin assignment (PLAZA 5.0)
Identifier: 21.9.5.3
Parent bin: Cell wall organisation > cutin and suberin > cutin polyester biosynthesis

Genes assigned to this bin (2):
- PH02Gene36802
- PH02Gene37660
